Organism: Allofrancisella guangzhouensis 08HL01032, genome GCF_000815225.1 (Gammaproteobacteria); 1 of 1 orthologous groups of one pathway present.

- Eda, 2-keto-3-deoxy-6-phosphogluconate aldolase (COG0800; EC 4.1.2.14): SD28_RS05215 (WP_039124799.1, 182 aa)
  2-dehydro-3-deoxy-6-phospho-D-gluconate = D-glyceraldehyde 3-phosphate + pyruvate

Pathway or system: Entner-Doudoroff pathway.
